Pinene, camphor and geraniol degradation - Terricaulis silvestris
KEGG pathway tsv00907
Organism: Terricaulis silvestris (Prokaryotes > Bacteria > Alphaproteobacteria > Terricaulis)
Derived from the reference map by orthology, which does not show that the pathway is active here.
Class: Metabolism > Metabolism of terpenoids and polyketides

Reactions:
- 3-Hydroxy-3-(4-methylpent-3-en-1-yl)glutaryl-CoA => 7-Methyl-3-oxo-6-octenoyl-CoA. 3-Hydroxy-3-(4-methylpent-3-en-1-yl)glutaryl-CoA <=> 7-Methyl-3-oxo-6-octenoyl-CoA + Acetate (R08090, EC 4.1.3.4). Catalysed by hydroxymethylglutaryl-CoA lyase: yngG_1 (DSM104635_00601), yngG_2 (DSM104635_01455).
- 7-Methyl-3-oxo-6-octenoyl-CoA => 5-Methylhex-4-enoyl-CoA. 7-Methyl-3-oxo-6-octenoyl-CoA + CoA <=> 5-Methylhex-4-enoyl-CoA + Acetyl-CoA (R08091, EC 2.3.1.16). Catalysed by acetyl-CoA acyltransferase: fadA_3 (DSM104635_01075), fadA_4 (DSM104635_03035), fadA_5 (DSM104635_03067).
- (2E)-5-Methylhexa-2,4-dienoyl-CoA => 3-Hydroxy-5-methylhex-4-enoyl-CoA. (2E)-5-Methylhexa-2,4-dienoyl-CoA + H2O <=> 3-Hydroxy-5-methylhex-4-enoyl-CoA (R08093, EC 4.2.1.17). Catalysed by 3-hydroxyacyl-CoA dehydrogenase / enoyl-CoA hydratase / 3-hydroxybutyryl-CoA epimerase: fadJ_1 (DSM104635_01041).
- 3-Hydroxy-5-methylhex-4-enoyl-CoA => 5-Methyl-3-oxo-4-hexenoyl-CoA. 3-Hydroxy-5-methylhex-4-enoyl-CoA + NAD+ <=> 5-Methyl-3-oxo-4-hexenoyl-CoA + NADH + H+ (R08094, EC 1.1.1.35). Catalysed by 3-hydroxyacyl-CoA dehydrogenase / enoyl-CoA hydratase / 3-hydroxybutyryl-CoA epimerase: fadJ_1.
- 5-Methyl-3-oxo-4-hexenoyl-CoA => 3-Methylcrotonyl-CoA. 5-Methyl-3-oxo-4-hexenoyl-CoA + CoA <=> 3-Methylcrotonyl-CoA + Acetyl-CoA (R08095, EC 2.3.1.16). Catalysed by acetyl-CoA acyltransferase: fadA_3, fadA_4, fadA_5.
- cis-2-Methyl-5-isopropylhexa-2,5-dienoyl-CoA => 3-Hydroxy-2,6-dimethyl-5-methylene-heptanoyl-CoA. cis-2-Methyl-5-isopropylhexa-2,5-dienoyl-CoA + H2O <=> 3-Hydroxy-2,6-dimethyl-5-methylene-heptanoyl-CoA (R06411, EC 4.2.1.17). Catalysed by 3-hydroxyacyl-CoA dehydrogenase / enoyl-CoA hydratase / 3-hydroxybutyryl-CoA epimerase: fadJ_1.
- trans-2-Methyl-5-isopropylhexa-2,5-dienoyl-CoA => 3-Hydroxy-2,6-dimethyl-5-methylene-heptanoyl-CoA. trans-2-Methyl-5-isopropylhexa-2,5-dienoyl-CoA + H2O <=> 3-Hydroxy-2,6-dimethyl-5-methylene-heptanoyl-CoA (R06412, EC 4.2.1.17). Catalysed by 3-hydroxyacyl-CoA dehydrogenase / enoyl-CoA hydratase / 3-hydroxybutyryl-CoA epimerase: fadJ_1.
- Links (R)-(+)-Citronellal and Citronellate. (R)-(+)-Citronellal + NAD+ + H2O <=> Citronellate + NADH + H+ (R08087, EC 1.2.1.-). Catalysed by citronellol/citronellal dehydrogenase: ycdF_1 (DSM104635_01388).
- Links (S)-(-)-Citronellal and Citronellate. (S)-(-)-Citronellal + NAD+ + H2O <=> Citronellate + NADH + H+ (R08096, EC 1.2.1.-). Catalysed by citronellol/citronellal dehydrogenase: ycdF_1.
- Links beta-Citronellol and (R)-(+)-Citronellal. beta-Citronellol + NAD+ <=> (R)-(+)-Citronellal + NADH + H+ (R10125, EC 1.1.1.-). Catalysed by citronellol/citronellal dehydrogenase: ycdF_1.
- Links (-)-Citronellol and (S)-(-)-Citronellal. (-)-Citronellol + NAD+ <=> (S)-(-)-Citronellal + NADH + H+ (R10126, EC 1.1.1.-). Catalysed by citronellol/citronellal dehydrogenase: ycdF_1.
